MapMan bin: Nutrient uptake > metal homeostasis > iron > regulation > signal transduction factor (PRI1)
Species: Quercus lobata
Database: MapMan bin assignment (PLAZA 5.0)
Identifier: 25.4.2.1.2
Parent bin: Nutrient uptake > metal homeostasis > iron > regulation

Genes assigned to this bin (6):
LOC115972737 LOC115988720 LOC115994755 QL08p013457 QL08p013775 QL08p033978
